Organism: Malus domestica
Source: MapMan bin assignment (PLAZA 5.0)

Genes assigned to this bin (2):
- MD01G1108900
- MD07G1175200

MapMan bin: Amino acid metabolism > biosynthesis > shikimate family > shikimate pathway > chorismate synthase
Identifier: 4.1.5.1.6
Parent bin: Amino acid metabolism > biosynthesis > shikimate family > shikimate pathway
